N-acetylneuraminate degradation in Cellulomonas terrae

Class: Amino-sugar metabolism. Proteins placed by automatic annotation (unreviewed entries).

Sub-pathway: D-fructose 6-phosphate from N-acetylneuraminate
Step 5 of 5: glucosamine-6-phosphate deaminase (EC 3.5.99.6). Genes: nagB (CTE05_23910, A0A511JLN5)
  alpha-D-glucosamine 6-phosphate + H2O = beta-D-fructose 6-phosphate + NH4(+) [RHEA:12172]
